Lysinibacillus sphaericus DSM 28

Carbohydrate-active enzymes of this genome, by CAZy family (locus or protein name [GenBank protein]).
Taxonomy ID: 1421
Lineage: cellular organisms; Bacteria; Bacillati; Bacillota; Bacilli; Caryophanales; Bacillaceae; Lysinibacillus
Glycoside Hydrolases (GH) in 11 proteins; GlycosylTransferases (GT) in 26 proteins; Polysaccharide Lyases (PL) in 1 proteins; Carbohydrate Esterases (CE) in 10 proteins; Carbohydrate-Binding Modules (CBM) in 14 proteins

GH13
  LS41612_19375 [AVK98310.1]
GH18
  LS41612_05140 [AVK99001.1]
GH23
  LS41612_19280 [AVK98291.1]
GH24
  LS41612_12945 [AVK97104.1]
GH73
  LS41612_19715 [AVK98376.1]
GH73+CBM50
  LS41612_13725 [AVK97245.1]
GH170
  LS41612_07515 [AVK96111.1]
GHnc
  LS41612_09645 [AVK96506.1]
GT2
  LS41612_22160 [AVK99149.1]
  LS41612_16470 [AVK99110.1]
  LS41612_12195 [AVK96971.1]
  LS41612_20615 [AVK98549.1]
  LS41612_05155 [AVK95699.1]
  LS41612_17410 [AVK99119.1]
  LS41612_05130 [AVK95695.1]
  LS41612_04155 [AVK95519.1]
GT4
  LS41612_17420 [AVK97935.1]
  LS41612_17425 [AVK97936.1]
  LS41612_05020 [AVK95678.1]
  LS41612_15450 [AVK97568.1]
  LS41612_19700 [AVK98373.1]
GT26
  LS41612_19860 [AVK98404.1]
GT28
  LS41612_11705 [AVK96876.1]
GT51
  LS41612_14860 [AVK97460.1]
  LS41612_06255 [AVK95871.1]
  LS41612_20305 [AVK98488.1]
  LS41612_05470 [AVK95760.1]
GT119
  LS41612_02535 [AVK95246.1]
  LS41612_18375 [AVK98119.1]
  LS41612_18575 [AVK98159.1]
  LS41612_20495 [AVK98526.1]
GTnc
  LS41612_20640 [AVK98554.1]
GTnc+GT2
  LS41612_19780 [AVK98388.1]
PL9
  LS41612_20440 [AVK98515.1]
CE4
  LS41612_12975 [AVK97109.1]
  LS41612_20515 [AVK98530.1]
  LS41612_13085 [AVK97131.1]
  LS41612_10375 [AVK99045.1]
  LS41612_05125 [AVK99000.1]
  LS41612_01760 [AVK95110.1]
  LS41612_20760 [AVK99138.1]
  LS41612_03560 [AVK95421.1]
CE9
  LS41612_07470 [AVK96102.1]
  LS41612_14315 [AVK97352.1]
CBM32+CBM32+CBM51+CBM51+CBM51
  LS41612_04930 [AVK95662.1]
CBM40+GH33
  LS41612_01335 [AVK95039.1]
CBM50
  LS41612_14530 [AVK97395.1]
  LS41612_00475 [AVK94873.1]
  LS41612_15305 [AVK97541.1]
  LS41612_07310 [AVK96073.1]
  LS41612_15730 [AVK97620.1]
  LS41612_20975 [AVK98616.1]
CBM50+CBM50
  LS41612_00670 [AVK94911.1]
  LS41612_19675 [AVK98368.1]
CBM50+CBM50+CBM50+GH18
  LS41612_06645 [AVK95948.1]
CBM50+CBM50+GH18
  LS41612_02815 [AVK98977.1]